Glycerolipid metabolism in Plasmodium knowlesi (strain H)
Subsystem of Path2Models BMID000000140464, a genome-scale metabolic model of Plasmodium knowlesi (strain H). It holds 7 reactions and 6 genes.
The model assigns no subsystems; reactions are grouped by the KEGG pathway of their KEGG reaction, so a group may be only a fragment of its pathway. Arrows are two-way because the pipeline did not curate directions.

reaction | equation | compartment | EC | gene rule | PMID
MNXR5828_i: acyl-CoA:1,2-diacyl-sn-glycerol O-acyltransferase | CoA + a triacylglycerol ⇌ acyl-CoA + 1,2-diacyl-sn-glycerol | intracellular | 2.3.1.20 | PKNH_0818500 | -
MNXR4097_i: 1,2-diacyl-sn-glycerol 3-phosphate phosphohydrolase | 1,2-diacyl-sn-glycerol + phosphate ⇌ a 1,2-diacylglycerol-3-phosphate + H2O | intracellular | 3.1.3.4, 3.1.3.81 | PKNH_0839900 or PKNH_0729100 or PKNH_1209600 | -
MNXR1417_i: ATP:1,2-diacylglycerol 3-phosphotransferase | H(+) + a 1,2-diacylglycerol-3-phosphate + ADP ⇌ ATP + 1,2-diacyl-sn-glycerol | intracellular | 2.7.1.107 | PKNH_0729100 or PKNH_1209600 or PKNH_0839900 | -
MNXR32817_i: triacylglycerol acylhydrolase | H2O + a triacylglycerol ⇌ H(+) + 1,2-diacyl-sn-glycerol + fatty acid anion | intracellular | 3.1.1.3, 3.1.1.34, 3.1.1.79 | PKNH_0818500 | -
MNXR6027_i: acyl-CoA:sn-glycerol-3-phosphate 1-O-acyltransferase | CoA + 1-acyl-sn-glycerol 3-phosphate ⇌ acyl-CoA + sn-glycerol 3-phosphate(2-) | intracellular | 2.3.1.15 | PKNH_1418900 | -
MNXR2771_i: ATP:glycerol 3-phosphotransferase | H(+) + sn-glycerol 3-phosphate(2-) + ADP ⇌ ATP + alditol | intracellular | 2.7.1.30 | PKNH_1249400 | -
MNXR2452_i: sn-glycerol-3-phosphate phosphohydrolase | H2O + sn-glycerol 3-phosphate(2-) ⇌ alditol + phosphate | intracellular | 3.1.3.21 | PKNH_1249400 | -